Riboflavin metabolism - Fusarium keratoplasticum
KEGG pathway fkr00740
Organism: Fusarium keratoplasticum (Eukaryotes > Fungi > Ascomycetes > Sordariomycetes)
Derived from the reference map by orthology, which does not show that the pathway is active here.
Class: Metabolism > Metabolism of cofactors and vitamins

Riboflavin biosynthesis, fungi, GTP => riboflavin/FMN/FAD (module M00911, partly present)
(1) GTP => 2,5-Diamino-6-(5-phospho-D-ribosylamino)pyrimidin-4(3H)-one. GTP + 4 H2O <=> Formate + 2,5-Diamino-6-(5-phospho-D-ribosylamino)pyrimidin-4(3H)-one + 2 Orthophosphate (R00425, EC 3.5.4.25). Catalysed by GTP cyclohydrolase II: NCS57_01071300.
(2) 2,5-Diamino-6-(5-phospho-D-ribosylamino)pyrimidin-4(3H)-one => 2,5-Diamino-6-(5-phospho-D-ribitylamino)pyrimidin-4(3H)-one. 2,5-Diamino-6-(5-phospho-D-ribosylamino)pyrimidin-4(3H)-one + NADH + H+ <=> 2,5-Diamino-6-(5-phospho-D-ribitylamino)pyrimidin-4(3H)-one + NAD+ (R09375, EC 1.1.1.302). Catalysed by 2,5-diamino-6-(ribosylamino)-4(3H)-pyrimidinone 5'-phosphate reductase: NCS57_00243800. Alternatively: 2,5-Diamino-6-(5-phospho-D-ribosylamino)pyrimidin-4(3H)-one + NADPH + H+ <=> 2,5-Diamino-6-(5-phospho-D-ribitylamino)pyrimidin-4(3H)-one + NADP+ (R09376, EC 1.1.1.302). Catalysed by 2,5-diamino-6-(ribosylamino)-4(3H)-pyrimidinone 5'-phosphate reductase: NCS57_00243800.
(3) 2,5-Diamino-6-(5-phospho-D-ribitylamino)pyrimidin-4(3H)-one => 5-Amino-6-(5'-phospho-D-ribitylamino)uracil. Reaction R09377. No gene is listed for this step.
(4) 5-Amino-6-(5'-phospho-D-ribitylamino)uracil => 5-Amino-6-(1-D-ribitylamino)uracil. Reaction R07280. No gene is listed for this step.
(5) New starting compound: D-Ribulose 5-phosphate => L-3,4-Dihydroxybutan-2-one 4-phosphate. D-Ribulose 5-phosphate <=> L-3,4-Dihydroxybutan-2-one 4-phosphate + Formate (R07281, EC 4.1.99.12). Catalysed by 3,4-dihydroxy 2-butanone 4-phosphate synthase: NCS57_00388200.
(6) 5-Amino-6-(1-D-ribitylamino)uracil + L-3,4-Dihydroxybutan-2-one 4-phosphate => 6,7-Dimethyl-8-(D-ribityl)lumazine. 5-Amino-6-(1-D-ribitylamino)uracil + L-3,4-Dihydroxybutan-2-one 4-phosphate <=> 6,7-Dimethyl-8-(D-ribityl)lumazine + 2 H2O + Orthophosphate (R04457, EC 2.5.1.78). Catalysed by 6,7-dimethyl-8-ribityllumazine synthase: NCS57_00067500.
(7) 6,7-Dimethyl-8-(D-ribityl)lumazine => Riboflavin. 2 6,7-Dimethyl-8-(D-ribityl)lumazine <=> Riboflavin + 5-Amino-6-(1-D-ribitylamino)uracil (R00066, EC 2.5.1.9). Catalysed by riboflavin synthase: NCS57_00070400.
(8) Riboflavin => FMN. ATP + Riboflavin <=> ADP + FMN (R00549, EC 2.7.1.26). Catalysed by riboflavin kinase: NCS57_00396200.
(9) FMN => FAD. ATP + FMN <=> Diphosphate + FAD (R00161, EC 2.7.7.2). Catalysed by FAD synthetase: NCS57_01229900.

Further reactions
  FMN => Riboflavin. FMN + H2O <=> Riboflavin + Orthophosphate (R00548, EC 3.1.3.2). Catalysed by acid phosphatase: NCS57_00951800, NCS57_00979000, NCS57_01040600, NCS57_01305600, NCS57_01378800, NCS57_01395200; low molecular weight phosphotyrosine protein phosphatase: NCS57_00761500.
  Dimethylallyl phosphate + Reduced FMN => Prenylated FMNH2. Dimethylallyl phosphate + Reduced FMN <=> Prenylated FMNH2 + Orthophosphate (R11225, EC 2.5.1.129). Catalysed by flavin prenyltransferase: NCS57_00360400, NCS57_00826000, NCS57_01359100.
  Dimethylallyl diphosphate => Dimethylallyl phosphate. Dimethylallyl diphosphate + H2O <=> Dimethylallyl phosphate + Orthophosphate (R12896, EC 3.6.1.-). Catalysed by ADP-ribose diphosphatase: NCS57_00786700.
